Metabolism and regulation

Organism: Selaginella moellendorffii
Source: Plant Reactome R-SMO-2744345; GO: metabolic process (GO:0008152)

Inferred computationally, by protein orthology, from the curated rice pathway; names of forms and residue numbers follow that pathway's proteins.

Sub-pathways:
- Generation of precursor metabolites and energy
- Amino acid metabolism
- Amine and polyamine biosynthesis
- Carbohydrate metabolism
- Cofactor biosyntheses
- Detoxification
- Hormone signaling, transport, and metabolism
- Secondary metabolism
- Fatty acid and lipid metabolism
- Inorganic nutrients metabolism
- Nucleotide metabolism
- Photorespiration

Members (sub-pathways included) (1227): 4CL1-1, 4CL1-2, ABI1A-1, ABI1A-2, ABI1B-2, ABI1C-1, AO1-2, AO1B-2, AO2-1, AO2-2, BEH1-1, BEH1-2, BEH2-1, BEH2-2, C3'H1-2, C4H1-1, C4H1-2, CAD1-1, CCD1A-1, CCD1A-2, CCD1B-2, CCR1-1, COMT1-1, COMT1-2, CPS1, CSLD1-1, CSLD1-2, CSLD2-1, CSLD2-2, CSLD3-1, CSLD3-2, CYP51G1, CYP701C2, CYP707A20, CYP707A43, CYP707B2, CYP711A17, CYP780A1, CYP780A5, CYP780A9, CYP88E1, CYP88E2, CYP88F1, CYP97C15, DET2A-1, DET2A-2, DET2B-1, DET2B-2, EMB2196-1, EMB2196-2, FYPP-2, GBSS, GID1a-2, GID1b-2, GSK1-1, GSK2-1, GT19A1, GT22A1, GT31A1-1, GT31A1-2, GT31A3, GT31B2-1, GT31B2-2, GT31B3-1, GT31B3-2, GT34B1-1, GT34B1-2, GT37A5-1, GT37A5-2, GT43A1-1, GT43A1-2, GT47A5-1, GT47A5-2, GT47C1-1, GT47C1-2, GT47C2-1, GT47C2-2, GT47C3-1, GT47C3-2, HDA19-1, IAA3-1, IAA3-2, LOC112343868, LOC9628820, LOC9628943, LOC9628950, LOC9628956, LOC9628964, LOC9628976, LOC9629012, LOC9629048, LOC9629150, LOC9629212, LOC9629300, LOC9629301, LOC9629354, LOC9629357, LOC9629427, LOC9629440, LOC9629457, LOC9629466, LOC9629543, LOC9629606, LOC9629654, LOC9629756, LOC9629826, LOC9629848, LOC9629924, LOC9629967, LOC9629988, LOC9630123, LOC9630135, LOC9630137, LOC9630165, LOC9630237, LOC9630240, LOC9630258, LOC9630279, LOC9630357, LOC9630367, LOC9630409, LOC9630412, LOC9630457, LOC9630485, LOC9630624, LOC9630674, LOC9630707, LOC9630715, LOC9630765, LOC9630796, LOC9630805, LOC9630809, LOC9630845, LOC9630861, LOC9630863, LOC9631015, LOC9631017, LOC9631046, LOC9631108, LOC9631130, LOC9631166, LOC9631173, LOC9631175, LOC9631187, LOC9631242, LOC9631249, LOC9631282, LOC9631288, LOC9631296, LOC9631376, LOC9631387, LOC9631393, LOC9631401, LOC9631416, LOC9631419, LOC9631420, LOC9631423, LOC9631496, LOC9631536, LOC9631548, LOC9631604, LOC9631606, LOC9631614, LOC9631616, LOC9631635, LOC9631636, LOC9631655, LOC9631672, LOC9631683, LOC9631749, LOC9631762, LOC9631763, LOC9631775, LOC9631777, LOC9631781, LOC9631806, LOC9631827, LOC9631828, LOC9631859, LOC9631879, LOC9631941, LOC9631946, LOC9631954, LOC9631992, LOC9631994, LOC9632097, LOC9632110, LOC9632118, LOC9632119, LOC9632145, LOC9632173, LOC9632249, LOC9632291, LOC9632306, LOC9632314, LOC9632329, LOC9632334, LOC9632390, LOC9632419, LOC9632464, LOC9632476, LOC9632487, LOC9632511, LOC9632513, LOC9632515, LOC9632528, LOC9632564, LOC9632611, LOC9632670, LOC9632690, LOC9632691, LOC9632692, LOC9632729, LOC9632795, LOC9632805, LOC9632808, LOC9632839, LOC9632845, LOC9632876, LOC9632896, LOC9632922, LOC9632932, LOC9632937, LOC9632963, LOC9633012, LOC9633070, LOC9633084, LOC9633132, LOC9633137, LOC9633143, LOC9633156, LOC9633157, LOC9633186, LOC9633191, LOC9633219, LOC9633240, LOC9633242, LOC9633389, LOC9633401, LOC9633407, LOC9633413, LOC9633498, LOC9633513, LOC9633552, LOC9633553, LOC9633573, LOC9633574, LOC9633593, LOC9633673, LOC9633693, LOC9633708, LOC9633711, LOC9633755, LOC9633757, LOC9633766, LOC9633848, LOC9633881, LOC9633933, LOC9633974, LOC9634058, LOC9634104, LOC9634142, LOC9634264, LOC9634268, LOC9634365, LOC9634376, LOC9634409, LOC9634415, LOC9634429, LOC9634430, LOC9634450, LOC9634470, LOC9634525, LOC9634553, LOC9634598, LOC9634617, LOC9634622, LOC9634641, LOC9634650, LOC9634656, LOC9634662, LOC9634695, LOC9634709, LOC9634716, LOC9634726, LOC9634739, LOC9634796, LOC9634894, LOC9634904, LOC9634933, LOC9634940, LOC9634982, LOC9635012, LOC9635034, LOC9635086, LOC9635198, LOC9635279, LOC9635392, LOC9635422, LOC9635443, LOC9635485, LOC9635670, LOC9635705, LOC9635719, LOC9635772, LOC9635781, LOC9635795, LOC9635808, LOC9635842, LOC9635843, LOC9635849, LOC9635851, LOC9635940, LOC9635999, LOC9636001, LOC9636005, LOC9636006, LOC9636007, LOC9636024, LOC9636084, LOC9636088, LOC9636110, LOC9636132, LOC9636176, LOC9636198, LOC9636205, LOC9636241, LOC9636304, LOC9636305, LOC9636387, LOC9636392, LOC9636402, LOC9636432, LOC9636438, LOC9636460, LOC9636480, LOC9636494, LOC9636510, LOC9636518, LOC9636548, LOC9636554, LOC9636603, LOC9636731, LOC9636831, LOC9636840, LOC9636842, LOC9636952, LOC9636988, LOC9637002, LOC9637223, LOC9637226, LOC9637240, LOC9637268, LOC9637297, LOC9637316, LOC9637341, LOC9637558, LOC9637580, LOC9637587, LOC9637591, LOC9637620, LOC9637752, LOC9637786, LOC9637809, LOC9637829, LOC9637832, LOC9637924, LOC9637946, LOC9638034, LOC9638077, LOC9638157, LOC9638262, LOC9638265, LOC9638270, LOC9638272, LOC9638330, LOC9638350, LOC9638376, LOC9638405, LOC9638415, LOC9638416, LOC9638505, LOC9638539, LOC9638574, LOC9638599, LOC9638618, LOC9638638, LOC9638639, LOC9638760, LOC9638798, LOC9638799, LOC9638899, LOC9638907, LOC9639043, LOC9639046, LOC9639050, LOC9639206, LOC9639302, LOC9639371, LOC9639376, LOC9639379, LOC9639391, LOC9639446, LOC9639505, LOC9639506, LOC9639567, LOC9639611, LOC9639626, LOC9639642, LOC9639643, LOC9639782, LOC9639812, LOC9639925, LOC9639938, LOC9639943, LOC9639964, LOC9640030, LOC9640080, LOC9640203, LOC9640269, LOC9640288, LOC9640297, LOC9640324, LOC9640340, LOC9640364, LOC9640386, LOC9640473, LOC9640516, LOC9640561, LOC9640595, LOC9640645, LOC9640695, LOC9640696, LOC9640720, LOC9640729, LOC9640740, LOC9640757, LOC9640770, LOC9640777, LOC9640845, LOC9640863, LOC9640918, LOC9640936, LOC9640956, LOC9640994, LOC9641098, LOC9641204, LOC9641227, LOC9641293, LOC9641308, LOC9641316, LOC9641402, LOC9641403, LOC9641425, LOC9641460, LOC9641470, LOC9641506, LOC9641517, LOC9641525, LOC9641542, LOC9641555, LOC9641570, LOC9641582, LOC9641585, LOC9641636, LOC9641687, LOC9641688, LOC9641736, LOC9641762, LOC9641792, LOC9641814, LOC9641846, LOC9641895, LOC9641937, LOC9641952, LOC9641966, LOC9641992, LOC9642056, LOC9642064, LOC9642066, LOC9642139, LOC9642185, LOC9642187, LOC9642213, LOC9642226, LOC9642236, LOC9642260, LOC9642264, LOC9642306, LOC9642308, LOC9642323, LOC9642346, LOC9642420, LOC9642509, LOC9642531, LOC9642566, LOC9642574, LOC9642575, LOC9642642, LOC9642672, LOC9642696, LOC9642717, LOC9642763, LOC9642801, LOC9642929, LOC9642991, LOC9643001, LOC9643007, LOC9643030, LOC9643084, LOC9643108, LOC9643159, LOC9643160, LOC9643205, LOC9643218, LOC9643225, LOC9643266, LOC9643315, LOC9643328, LOC9643418, LOC9643443, LOC9643468, LOC9643520, LOC9643649, LOC9643729, LOC9643730, LOC9643747, LOC9643759, LOC9643763, LOC9643773, LOC9643779, LOC9643802, LOC9643825, LOC9643925, LOC9643930, LOC9643966, LOC9643979, LOC9644027, LOC9644206, LOC9644224, LOC9644254, LOC9644261, LOC9644359, LOC9644360, LOC9644502, LOC9644533, LOC9644535, LOC9644539, LOC9644540, LOC9644546, LOC9644564, LOC9644604, LOC9644735, LOC9644910, LOC9644912, LOC9644917, LOC9644934, LOC9644945, LOC9644946, LOC9644972, LOC9645034, LOC9645055, LOC9645061, LOC9645075, LOC9645091, LOC9645110, LOC9645131, LOC9645146, LOC9645158, LOC9645187, LOC9645264, LOC9645265, LOC9645361, LOC9645455, LOC9645462, LOC9645520, LOC9645555, LOC9645602, LOC9645632, LOC9645634, LOC9645667, LOC9645810, LOC9645824, LOC9645829, LOC9645831, LOC9645833, LOC9645870, LOC9645908, LOC9645932, LOC9646044, LOC9646074, LOC9646079, LOC9646134, LOC9646196, LOC9646225, LOC9646277, LOC9646308, LOC9646312, LOC9646325, LOC9646333, LOC9646335, LOC9646337, LOC9646348, LOC9646353, LOC9646441, LOC9646474, LOC9646536, LOC9646582, LOC9646610, LOC9646666, LOC9646672, LOC9646711, LOC9646755, LOC9646767, LOC9646840, LOC9647113, LOC9647139, LOC9647141, LOC9647144, LOC9647211, LOC9647272, LOC9647278, LOC9647299, LOC9647364, LOC9647385, LOC9647423, LOC9647443, LOC9647488, LOC9647496, LOC9647503, LOC9647569, LOC9647594, LOC9647629, LOC9647645, LOC9647684, LOC9647739, LOC9647784, LOC9647816, LOC9647819, LOC9647830, LOC9647858, LOC9647909, LOC9647972, LOC9648062, LOC9648081, LOC9648084, LOC9648088, LOC9648109, LOC9648129, LOC9648140, LOC9648219, LOC9648256, LOC9648259, LOC9648274, LOC9648299, LOC9648564, LOC9648589, LOC9648673, LOC9648688, LOC9648771, LOC9648796, LOC9648821, LOC9648835, LOC9648841, LOC9648887, LOC9648888, LOC9648896, LOC9648902, LOC9649024, LOC9649083, LOC9649089, LOC9649099, LOC9649129, LOC9649147, LOC9649153, LOC9649192, LOC9649204, LOC9649205, LOC9649215, LOC9649262, LOC9649337, LOC9649352, LOC9649357, LOC9649373, LOC9649420, LOC9649449, LOC9649457, LOC9649517, LOC9649541, LOC9649542, LOC9649581, LOC9649673, LOC9649700, LOC9649789, LOC9649851, LOC9649926, LOC9649927, LOC9649935, LOC9650007, LOC9650057, LOC9650061, LOC9650065, LOC9650073, LOC9650102, LOC9650113, LOC9650114, LOC9650205, LOC9650221, LOC9650291, LOC9650297, LOC9650304, LOC9650344, LOC9650382, LOC9650403, LOC9650405, LOC9650421, LOC9650424, LOC9650462, LOC9650470, LOC9650489, LOC9650500, LOC9650511, LOC9650539, LOC9650572, LOC9650574, LOC9650626, LOC9650642, LOC9650684, LOC9650712, LOC9650738, LOC9650751, LOC9650756, LOC9650766, LOC9650889, LOC9650965, LOC9651019, LOC9651025, LOC9651065, LOC9651070, LOC9651118, LOC9651182, LOC9651237, LOC9651333, LOC9651355, LOC9651358, LOC9651363, LOC9651422, LOC9651429, LOC9651496, LOC9651510, LOC9651573, LOC9651574, LOC9651620, LOC9651637, LOC9651646, LOC9651663, LOC9651680, LOC9651698, LOC9651810, LOC9651817, LOC9651927, LOC9652037, LOC9652040, LOC9652118, LOC9652218, LOC9652234, LOC9652284, LOC9652361, LOC9652403, LOC9652404, LOC9652407, LOC9652410, LOC9652429, LOC9652452, LOC9652516, LOC9652519, LOC9652534, LOC9652561, LOC9652617, LOC9652661, LOC9652665, LOC9652668, LOC9652805, LOC9652818, LOC9652863, LOC9652872, LOC9652933, LOC9652971, LOC9652997, LOC9652999, LOC9653033, LOC9653071, LOC9653076, LOC9653077, LOC9653080, LOC9653084, LOC9653087, LOC9653103, LOC9653115, LOC9653132, LOC9653227, LOC9653307, LOC9653336, LOC9653384, LOC9653434, LOC9653447, LOC9653510, LOC9653571, LOC9653628, LOC9653656, LOC9653668, LOC9653696, LOC9653699, LOC9653780, LOC9653782, LOC9653813, LOC9653829, LOC9653889, LOC9653905, LOC9653919, LOC9653977, LOC9653990, LOC9654004, LOC9654096, LOC9654102, LOC9654162, LOC9654166, LOC9654210, LOC9654246, LOC9654267, LOC9654272, LOC9654294, LOC9654326, LOC9654430, LOC9654566, LOC9654594, LOC9654597, LOC9654603, LOC9654634, LOC9654682, LOC9654689, LOC9654697, LOC9654703, LOC9654804, LOC9654835, LOC9654897, LOC9654907, LOC9654941, LOC9654950, LOC9654959, LOC9654989, LOC9654997, LOC9655063, LOC9655078, LOC9655083, LOC9655159, LOC9655203, LOC9655206, LOC9655219, LOC9655328, LOC9655342, LOC9655349, LOC9655358, LOC9655391, LOC9655541, LOC9655552, LOC9655580, LOC9655601, LOC9655624, LOC9655644, LOC9655692, LOC9655734, LOC9655782, LOC9655799, LOC9655812, LOC9655813, LOC9655917, LOC9655921, LOC9656041, LOC9656197, LOC9656259, LOC9656260, LOC9656310, LOC9656319, LOC9656320, LOC9656342, LOC9656352, LOC9656384, LOC9656468, LOC9656492, LOC9656495, LOC9656510, LOC9656513, LOC9656547, LOC9656598, LOC9656623, LOC9656630, LOC9656651, LOC9656658, LOC9656750, LOC9656752, LOC9656776, LOC9656843, LOC9656906, LOC9656915, LOC9656931, LOC9656962, LOC9656970, LOC9656977, LOC9657048, LOC9657075, LOC9657115, LOC9657121, LOC9657148, LOC9657208, LOC9657221, LOC9657255, LOC9657286, LOC9657351, LOC9657357, LOC9657358, LOC9657390, LOC9657435, LOC9657440, LOC9657449, LOC9657471, LOC9657472, LOC9657479, LOC9657493, LOC9657517, LOC9657521, LOC9657616, LOC9657638, LOC9657648, LOC9657675, LOC9657714, LOC9657716, LOC9657766, LOC9657800, LOC9657854, LOC9657878, LOC9657890, LOC9657905, LOC9657957, LOC9657966, LOC9657991, LOC9658005, LOC9658015, LOC9658016, LOC9658051, LOC9658053, LOC9658111, LOC9658149, LOC9658158, LOC9658161, LOC9658264, LOC9658267, LOC9658321, LOC9658335, LOC9658362, LOC9658418, LOC9658453, LOC9658503, LOC9658525, LOC9658532, LOC9658723, LOC9658758, LOC9658767, LOC9658789, LOC9658802, LOC9658804, LOC9658854, LOC9658904, LOC9658931, LOC9658932, LOC9658960, LOC9658997, LOC9659023, LOC9659051, LOC9659081, LOC9659090, LOC9659125, LOC9659134, LOC9659138, LOC9659140, LOC9659141, LOC9659150, LOC9659154, LOC9659247, LOC9659263, LOC9659327, LOC9659354, LOC9659390, LOC9659391, LOC9659468, LOC9659503, LOC9659561, LOC9659580, LOC9659629, LOC9659639, LOC9659670, LOC9659679, LOC9659692, LOC9659711, LOC9659737, LOC9659771, LOC9659815, LOC9659827, LOC9659846, LOC9659847, LOC9659881, LOC9659922, LOC9659964, LOC9659974, LOC9660069, LOC9660074, LOC9660088, LOC9660100, LOC9660108, LOC9660141, LOC9660231, LOC9660248, LOC9660301, LOC9660310, LOC9660316, LOC9660334, LOC9660339, LOC9660349, LOC9660376, LOC9660400, LOC9660416, LOC9660436, LOC9660438, LOC9660471, LOC9660514, LOC9660524, LOC9660649, LOC9660675, LOC9660689, LOC9660725, LOC9660758, LOC9660808, LOC9660851, LOC9660903, LOC9660915, LOC9660924, LOC9660958, LOC9660992, LOC9661001, LOC9661039, LOC9661210, LOC9661267, LOC9661276, LOC9661298, LOC9661354, LOC9661357, LOC9661430, LOC9661438, LOC9661465, LOC9661471, LOC9661539, LOC9661605, LOC9661633, LOC9661635, LOC9661637, LOC9661813, LOC9661853, LOC9661891, LOC9661893, LOC9661904, LOC9661905, LOC9661913, LOC9661951, LOC9662003, LOC9662031, LOC9662089, LOC9662122, LOC9662203, LOC9662265, LOC9662292, LOC9662338, LOC9662387, LOC9662463, LOC9662473, LOC9662494, LOC9662536, LOC9662547, LOC9662552, LOC9662584, LOC9662591, LOC9662729, LOC9662757, LOC9662848, LOC9662872, LOC9662954, LOC9662975, LOC9662976, LOC9662980, LOC9662995, LOC9663006, LOC9663029, LOC9663077, LOC9663194, LOC9663199, LOC9663231, LOC9663243, LOC9663260, LOC9663262, LOC9663294, LOC9663301, LOC9663367, LOC9663507, MAX1-2, MAX2-1, MAX2-2, MAX4-1, MAX4-2, MPK4-2, OST2-1, OST2-2, PAL2-1, PAL2-2, PAL3-1, PAL3-2a, PAL3-2b, PAL4-1, PAL4-2, PIN1-1, PIN4-1, PIN5-2, PPX-1, RGP3-1, RGP3-2, RGP4-1, RGP4-2, Rop1-1, Rop2-1_2, Rop2-2, SELMODRAFT_102265, SELMODRAFT_102495, SELMODRAFT_103593, SELMODRAFT_106831, SELMODRAFT_108020, SELMODRAFT_109519, SELMODRAFT_110159, SELMODRAFT_114863, SELMODRAFT_121129, SELMODRAFT_123026, SELMODRAFT_129262, SELMODRAFT_132655, SELMODRAFT_137874, SELMODRAFT_155592, SELMODRAFT_164091, SELMODRAFT_167719, SELMODRAFT_174168, SELMODRAFT_184037, SELMODRAFT_230794, SELMODRAFT_230896, SELMODRAFT_231921, SELMODRAFT_232017, SELMODRAFT_232550, SELMODRAFT_233432, SELMODRAFT_234540, SELMODRAFT_235633, SELMODRAFT_236261, SELMODRAFT_236983, SELMODRAFT_266822, SELMODRAFT_34346, SELMODRAFT_405683, SELMODRAFT_408398, SELMODRAFT_408534, SELMODRAFT_408729, SELMODRAFT_413706, SELMODRAFT_417335, SELMODRAFT_420025, SELMODRAFT_420354, SELMODRAFT_421784, SELMODRAFT_426700, SELMODRAFT_428783, SELMODRAFT_437348, SELMODRAFT_439142, SELMODRAFT_448198, SELMODRAFT_448383, SELMODRAFT_449303, SELMODRAFT_453278, SELMODRAFT_49133, SELMODRAFT_56432, SELMODRAFT_65458, SELMODRAFT_75562, SELMODRAFT_76878, SELMODRAFT_77370, SELMODRAFT_79178, SELMODRAFT_82638, SELMODRAFT_83206, SELMODRAFT_86863, SELMODRAFT_89835, SELMODRAFT_97357, SMT2-1, SMT2-2, SS1, SS3, Sps3, TGA_g2, TIR1A-1, TIR1A-2, TIR1B-1, TIR1B-2, TPLa-1, TPLb-1, TPLb-2, TPS1, TPS2, TPS3, TPS4, TPS5, TYDC4A, XDH-1, XDH-2, YUC1-1, YUC1-2, YUC2, YUC2-2, YUC3-1, YUC3-2, Zep1-2, pgi, rbcL
Oryza sativa Japonica Group genes: RBOHE, RBOHF